CTP biosynthesis via de novo pathway in Alteromonas australica

Class: Pyrimidine metabolism. Proteins placed by automatic annotation (unreviewed entries).

Sub-pathway: UDP from UMP (UMPK route)
Step 1 of 1: UMP kinase (EC 2.7.4.22). Genes: pyrH (EP13_04785, A0A075NTV3)
  UMP + ATP = UDP + ADP [RHEA:24400]

Sub-pathway: CTP from UDP
Step 2 of 2: CTP synthase (glutamine hydrolyzing) (EC 6.3.4.2). Genes: pyrG (EP13_04505, A0A075NZH2)
  UTP + L-glutamine + ATP + H2O = CTP + L-glutamate + ADP + phosphate + 2 H(+) [RHEA:26426]
  L-glutamine + H2O = L-glutamate + NH4(+) [RHEA:15889]
  UTP + NH4(+) + ATP = CTP + ADP + phosphate + 2 H(+) [RHEA:16597]
